Murein Recycling in Lactobacillus saniviri JCM 17471 DSM 24301
Subsystem of EMBL GEMs Lactobacillus saniviri JCM 17471 DSM 24301, a genome-scale metabolic model of Lactobacillus saniviri JCM 17471 DSM 24301. It holds 5 reactions and 1 gene.
The model file names no subsystems; reactions are grouped by the subsystem or pathway that their identifiers have in BiGG, VMH, KEGG or MetaCyc, so a group may be only a fragment of its pathway.

1. Murein L,D-endopeptidase (murein5px3p) (periplasm)
   H2O + Two disacharide linked murein units, pentapeptide corsslinked tripeptide (A2pm->A2pm) (middle of chain) => Two linked disacharide pentapeptide and tripeptide murein units (uncrosslinked, middle of chain)  (periplasm)
   Genes: WP_054777422.1

2. Murein lytic transglycosylase (murein4p4p) (periplasm)
   Two linked disacharide tetrapeptide murein units (uncrosslinked, middle of chain) => 2 N-Acetyl-D-glucosamine(anhydrous)N-Acetylmuramyl-tetrapeptide  (periplasm)

3. N-Acetyl-D-glucosamine(anhydrous)N-Acetylmuramyl-tetrapeptide amidase (periplasm)
   N-Acetyl-D-glucosamine(anhydrous)N-Acetylmuramyl-tetrapeptide + H2O => L-alanine-D-glutamate-meso-2,6-diaminoheptanedioate-D-alanine + N-Acetyl-D-glucosamine(anhydrous)N-Acetylmuramic acid  (periplasm)

4. Murein lytic transglycosylase (murein4p3p) (periplasm)
   Two linked disacharide tetrapeptide and tripeptide murein units (uncrosslinked, middle of chain) => N-Acetyl-D-glucosamine(anhydrous)N-Acetylmuramyl-tripeptide + N-Acetyl-D-glucosamine(anhydrous)N-Acetylmuramyl-tetrapeptide  (periplasm)

5. N-Acetyl-D-glucosamine(anhydrous)N-Acetylmuramyl-tripeptide amidase (periplasm)
   N-Acetyl-D-glucosamine(anhydrous)N-Acetylmuramyl-tripeptide + H2O => L-alanine-D-glutamate-meso-2,6-diaminoheptanedioate + N-Acetyl-D-glucosamine(anhydrous)N-Acetylmuramic acid  (periplasm)